Dual Incision in GG-NER

Organism: Bos taurus
Source: Reactome R-BTA-5696400; GO: nucleotide-excision repair (GO:0006289)

Inferred computationally, by protein orthology, from the curated human pathway; names of forms and residue numbers follow that pathway's proteins.

PMID: 19279666

Part of: Global Genome Nucleotide Excision Repair (GG-NER)

Steps in order:

Step 1. 5'- incision of DNA by ERCC1:ERCC4 in GG-NER
GG-NER incision complex:Open bubble dsDNA -> GG-NER incision complex:5'-incised damaged DNA
Takes place in: nucleoplasm
Catalyst: GG-NER incision complex:Open bubble dsDNA, endonuclease activity (active unit: ERCC1:ERCC4)
Where:
  GG-NER incision complex:Open bubble dsDNA = complex of GG-NER pre-incision complex:Open bubble-dsDNA, ERCC1:ERCC4
  GG-NER pre-incision complex:Open bubble-dsDNA = complex of ERCC5, RPA heterotrimer, Open bubble-dsDNA:PAR-UV-DDB:TFIIH Core:XPA:PAR-PARP1, PAR-PARP2:CHD1L
  RPA heterotrimer = complex of RPA2, RPA1, RPA3
  Open bubble-dsDNA:PAR-UV-DDB:TFIIH Core:XPA:PAR-PARP1, PAR-PARP2:CHD1L = complex of F1MFS2, XPA, PAR-UV-DDB, damaged DNA with open bubble structure, PAR-PARP1,PAR-PARP2 dimers, TFIIH Core
  PAR-UV-DDB = complex of CUL4, A0A3Q1LNF8, DDB1:PAR-DDB2
  CUL4 = any of CUL4A, CUL4B
  DDB1:PAR-DDB2 = complex of PAR-DDB2, DDB1
  PAR-DDB2: with L-glutamyl-5-poly(ADP-ribose)
  PAR-PARP1,PAR-PARP2 dimers = complex of 2 PAR-PARP1,PAR-PARP2
  PAR-PARP1,PAR-PARP2 = any of PAR-PARP1, PAR-PARP2
  PAR-PARP1: with L-glutamyl-5-poly(ADP-ribose)
  PAR-PARP2: with L-glutamyl-5-poly(ADP-ribose)
  TFIIH Core = complex of ERCC2, GTF2H4, GTF2H5, GTF2H3, GTF2H2, ERCC3, GTF2H1
  ERCC1:ERCC4 = complex of ERCC4, ERCC1
  GG-NER incision complex:5'-incised damaged DNA = complex of F1MFS2, XPA, ERCC5, PAR-UV-DDB, damaged DNA with 5' incision, PAR-PARP1,PAR-PARP2 dimers, RPA heterotrimer, TFIIH Core, ERCC1:ERCC4
PMID: 19279666
Follows, from another pathway: Binding of ERCC1:ERCC4 (ERCC1:XPF) to pre-incision complex in GG-NER (in Formation of Incision Complex in GG-NER)
Followed by: step 2

Step 2. DNA polymerases delta, epsilon or kappa bind the GG-NER site
PCNA homotrimer,MonoUb:K164-PCNA homotrimer + GG-NER incision complex:5'-incised damaged DNA + POLD,POLE,POLK + RFC Heteropentamer -> GG-NER incision complex:5'-incised damaged DNA:(PCNA:POLD,POLE),(MonoUb:K164-PCNA:POLK):RPA:RFC
Takes place in: nucleoplasm
Where:
  PCNA homotrimer,MonoUb:K164-PCNA homotrimer = any of PCNA homotrimer, MonoUb:K164-PCNA homotrimer
  PCNA homotrimer = complex of 3 PCNA
  MonoUb:K164-PCNA homotrimer = complex of MonoUb:K164-PCNA, 2 PCNA
  MonoUb:K164-PCNA = complex of Ubiquitin, MonoUb-K164-PCNA
  Ubiquitin = any of UBB(1-76), UBA52(1-76), RPS27A(1-76), UBC(1-76)
  MonoUb-K164-PCNA: with ubiquitinylated lysine at 164
  POLD,POLE,POLK = any of POLD,POLE, POLK
  POLD,POLE = any of DNA Polymerase delta tetramer, DNA polymerase epsilon
  DNA Polymerase delta tetramer = complex of POLD3, POLD4, POLD2, POLD1
  DNA polymerase epsilon = complex of POLE, POLE3, POLE4, POLE2
  RFC Heteropentamer = complex of RFC5, RFC3, RFC2, RFC4, RFC1
  GG-NER incision complex:5'-incised damaged DNA:(PCNA:POLD,POLE),(MonoUb:K164-PCNA:POLK):RPA:RFC = complex of F1MFS2, ERCC5, XPA, (PCNA:POLD,POLE), (MonoUb:K164-PCNA:POLK):RPA:RFC, PAR-UV-DDB, damaged DNA with 5' incision, PAR-PARP1,PAR-PARP2 dimers, TFIIH Core, ERCC1:ERCC4
  (PCNA:POLD,POLE), (MonoUb:K164-PCNA:POLK):RPA:RFC = complex of RPA heterotrimer, (PCNA:POLD,POLE),(MonoUb:K164-PCNA:POLK), RFC Heteropentamer
  (PCNA:POLD,POLE),(MonoUb:K164-PCNA:POLK) = any of PCNA:POLD,POLE, MonoUb:K164-PCNA homotrimer:POLK
  PCNA:POLD,POLE = complex of PCNA homotrimer, POLD,POLE
  MonoUb:K164-PCNA homotrimer:POLK = complex of POLK, MonoUb:K164-PCNA homotrimer
PMID: 19279666, 18079701, 20227374
Followed by: step 3

Step 3. 3'-incision of DNA by ERCC5 (XPG) in GG-NER
GG-NER incision complex:5'-incised damaged DNA:(PCNA:POLD,POLE),(MonoUb:K164-PCNA:POLK):RPA:RFC -> F1MFS2 + ERCC5 + XPA + PAR-UV-DDB + PAR-PARP1,PAR-PARP2 dimers + TFIIH Core + excised DNA fragment with lesion + ERCC1:ERCC4 + (PCNA:POLD,POLE), (MonoUb:K164-PCNA:POLK):RPA:RFC:Incised DNA without lesion
Takes place in: nucleoplasm
Catalyst: GG-NER incision complex:5'-incised damaged DNA:(PCNA:POLD,POLE),(MonoUb:K164-PCNA:POLK):RPA:RFC, DNA endonuclease activity (active unit: ERCC5)
Where:
  (PCNA:POLD,POLE), (MonoUb:K164-PCNA:POLK):RPA:RFC:Incised DNA without lesion = complex of (PCNA:POLD,POLE), (MonoUb:K164-PCNA:POLK):RPA:RFC, incised DNA without lesion
PMID: 19279666, 21282463
Leads on, in another pathway, to: Repair DNA synthesis of ~27-30 bases long patch by POLD, POLE or POLK in GG-NER (in Gap-filling DNA repair synthesis and ligation in GG-NER)

Participating genes (41): A0A3Q1LNF8, CUL4A, CUL4B, DDB1, DDB2, ERCC1, ERCC2, ERCC3, ERCC4, ERCC5, F1MFS2, GTF2H1, GTF2H2, GTF2H3, GTF2H4, GTF2H5, PARP1, PARP2, PCNA, POLD1, POLD2, POLD3, POLD4, POLE, POLE2, POLE3, POLE4, POLK, RFC1, RFC2, RFC3, RFC4, RFC5, RPA1, RPA2, RPA3, RPS27A, UBA52, UBB, UBC, XPA